A KEGG organism pathway
Organism: Apostichopus japonicus (Japanese sea cucumber) (Eukaryotes > Animals > other Deuterostomes > Echinoderms)
Derived from the reference map by orthology, which does not show that the pathway is active here.
Only part of this genome's gene assignments is listed here.

[Reaction sequence 1]
Step 1: N-Acylsphingosine => Galactosylceramide. UDP-alpha-D-galactose + N-Acylsphingosine <=> UDP + Galactosylceramide (R01500, EC 2.4.1.47). Catalysed by ceramide galactosyltransferase: 139974156, 139978288.
Step 2: Galactosylceramide => Sulfatide. 3'-Phosphoadenylyl sulfate + Galactosylceramide <=> Adenosine 3',5'-bisphosphate + Sulfatide (R04017, EC 2.8.2.11). Catalysed by galactosylceramide sulfotransferase: 139958975, 139961512, 139961514, 139961546, 139961547, 139961757, 139961984, 139962008, 139962071, 139962448, 139964122, 139964573, 139964574, 139964575, 139964590, 139964591, 139965817, 139966375, 139966574, 139966888, 139969719, 139974979, 139976191, 139977125, 139977126, 139977253, 139977355, 139978035, 139980463, 139980464, 139980531, 139983509, 139984748.
Step 3: New starting compound: 1-Alkyl-2-acylglycerol => Galactosyl-1-alkyl-2-acylglycerol. 1-Alkyl-2-acylglycerol + UDP-alpha-D-galactose <=> Galactosyl-1-alkyl-2-acylglycerol + UDP (R10804, EC 2.4.1.47). Catalysed by ceramide galactosyltransferase: 139974156, 139978288.
Step 4: Galactosyl-1-alkyl-2-acylglycerol => Seminolipid. 3'-Phosphoadenylyl sulfate + Galactosyl-1-alkyl-2-acylglycerol <=> Adenosine 3',5'-bisphosphate + Seminolipid (R10805, EC 2.8.2.11). Catalysed by galactosylceramide sulfotransferase: 139958975, 139961512, 139961514, 139961546, 139961547, 139961757, 139961984, 139962008, 139962071, 139962448, 139964122, 139964573, 139964574, 139964575, 139964590, 139964591, 139965817, 139966375, 139966574, 139966888, 139969719, 139974979, 139976191, 139977125, 139977126, 139977253, 139977355, 139978035, 139980463, 139980464, 139980531, 139983509, 139984748.

[Further reactions]
1-(1-Alkenyl)-sn-glycero-3-phosphocholine => sn-Glycero-3-phosphocholine. 1-(1-Alkenyl)-sn-glycero-3-phosphocholine + H2O <=> Aldehyde + sn-Glycero-3-phosphocholine (R02745, EC 3.3.2.2). Catalysed by alkenylglycerophosphocholine hydrolase: 139969868.
sn-Glycero-3-phosphoethanolamine => 1-(1-Alkenyl)-sn-glycero-3-phosphoethanolamine. 1-(1-Alkenyl)-sn-glycero-3-phosphoethanolamine + H2O <=> Aldehyde + sn-Glycero-3-phosphoethanolamine (R03415, EC 3.3.2.2). Catalysed by alkenylglycerophosphocholine hydrolase: 139969868.
O-1-Alk-1-enyl-2-acyl-sn-glycero-3-phosphoethanolamine => 1-(1-Alkenyl)-sn-glycero-3-phosphoethanolamine. O-1-Alk-1-enyl-2-acyl-sn-glycero-3-phosphoethanolamine + H2O <=> 1-(1-Alkenyl)-sn-glycero-3-phosphoethanolamine + Carboxylate (R07379, EC 3.1.1.4). Catalysed by secretory phospholipase A2: 139957237, 139963722, 139963859, 139973434, 139975572, 139975805, 139975816, 139975955, 139978660, 139978938, 139979344; phospholipase B1, membrane-associated: 139970554; calcium-independent phospholipase A2: 139959418, 139960194, 139960646, 139981129.
1-(1-Alkenyl)-sn-glycero-3-phosphoethanolamine => 1-(1-Alkenyl)-sn-glycero-3-phosphate. 1-(1-Alkenyl)-sn-glycero-3-phosphoethanolamine + H2O <=> 1-(1-Alkenyl)-sn-glycero-3-phosphate + Ethanolamine (R07388, EC 3.1.4.39). Catalysed by lysophospholipase D: 139980667.
O-1-Alk-1-enyl-2-acyl-sn-glycero-3-phosphoethanolamine <=> 1-Alkenyl-2-acylglycerol. O-1-Alk-1-enyl-2-acyl-sn-glycero-3-phosphoethanolamine + CMP <=> 1-Alkenyl-2-acylglycerol + CDP-ethanolamine (R07384, EC 2.7.8.1). Catalysed by ethanolaminephosphotransferase: 139973894; choline/ethanolamine phosphotransferase: 139969518.
O-1-Alk-1-enyl-2-acyl-sn-glycero-3-phosphoethanolamine => 2-Acyl-1-(1-alkenyl)-sn-glycero-3-phosphate. O-1-Alk-1-enyl-2-acyl-sn-glycero-3-phosphoethanolamine + H2O <=> 2-Acyl-1-(1-alkenyl)-sn-glycero-3-phosphate + Ethanolamine (R07385, EC 3.1.4.4). Catalysed by phospholipase D1/2: 139967809; phospholipase D3/4: 139970747.
1-Alkyl-2-acetyl-sn-glycerol => 2-Acetyl-1-alkyl-sn-glycero-3-phosphocholine. CDP-choline + 1-Alkyl-2-acetyl-sn-glycerol <=> CMP + 2-Acetyl-1-alkyl-sn-glycero-3-phosphocholine (R04321, EC 2.7.8.2). Catalysed by choline/ethanolamine phosphotransferase: 139969518.
2-Acetyl-1-alkyl-sn-glycero-3-phosphocholine => 1-Organyl-2-lyso-sn-glycero-3-phosphocholine. 2-Acetyl-1-alkyl-sn-glycero-3-phosphocholine + H2O <=> 1-Organyl-2-lyso-sn-glycero-3-phosphocholine + Acetate (R04452, EC 3.1.1.47). Catalysed by platelet-activating factor acetylhydrolase: 139976838; platelet-activating factor acetylhydrolase IB subunit alpha: 139981340; platelet-activating factor acetylhydrolase IB subunit beta/gamma: 139964968.
1-Organyl-2-lyso-sn-glycero-3-phosphocholine => 2-Acetyl-1-alkyl-sn-glycero-3-phosphocholine. Acetyl-CoA + 1-Organyl-2-lyso-sn-glycero-3-phosphocholine <=> CoA + 2-Acetyl-1-alkyl-sn-glycero-3-phosphocholine (R03437, EC 2.3.1.67). Catalysed by lysophosphatidylcholine acyltransferase / lyso-PAF acetyltransferase: 139959597.
1-Organyl-2-lyso-sn-glycero-3-phosphocholine => 1-Radyl-2-acyl-sn-glycero-3-phosphocholine. Acyl-CoA + 1-Organyl-2-lyso-sn-glycero-3-phosphocholine <=> CoA + 1-Radyl-2-acyl-sn-glycero-3-phosphocholine (R03438, EC 2.3.1.23). Catalysed by lysophosphatidylcholine acyltransferase / lyso-PAF acetyltransferase: 139959597.
1-Radyl-2-acyl-sn-glycero-3-phosphocholine => 1-Organyl-2-lyso-sn-glycero-3-phosphocholine. 1-Radyl-2-acyl-sn-glycero-3-phosphocholine + H2O <=> 1-Organyl-2-lyso-sn-glycero-3-phosphocholine + Carboxylate (R07387, EC 3.1.1.4). Catalysed by secretory phospholipase A2: 139957237, 139963722, 139963859, 139973434, 139975572, 139975805, 139975816, 139975955, 139978660, 139978938, 139979344; phospholipase B1, membrane-associated: 139970554; calcium-independent phospholipase A2: 139959418, 139960194, 139960646, 139981129.
2-Acyl-1-alkyl-sn-glycero-3-phosphate => 1-Alkyl-2-acylglycerol. 2-Acyl-1-alkyl-sn-glycero-3-phosphate + H2O <=> 1-Alkyl-2-acylglycerol + Orthophosphate (R04162, EC 3.1.3.4). Catalysed by phospholipid phosphatase: 139980693, 139980762.
1-Alkyl-2-acylglycerol => 1-Alkyl-2-acylglycerophosphoethanolamine. CDP-ethanolamine + 1-Alkyl-2-acylglycerol <=> CMP + 1-Alkyl-2-acylglycerophosphoethanolamine (R06364, EC 2.7.8.1). Catalysed by ethanolaminephosphotransferase: 139973894; choline/ethanolamine phosphotransferase: 139969518.
1-Alkyl-2-acylglycerophosphoethanolamine => O-1-Alk-1-enyl-2-acyl-sn-glycero-3-phosphoethanolamine. 1-Alkyl-2-acylglycerophosphoethanolamine + 2 Ferrocytochrome b5 + Oxygen + 2 H+ <=> O-1-Alk-1-enyl-2-acyl-sn-glycero-3-phosphoethanolamine + 2 Ferricytochrome b5 + 2 H2O (R04571, EC 1.14.19.77). Catalysed by plasmanylethanolamine desaturase: 139964829.
1-Alkyl-2-acylglycerol => 1-Radyl-2-acyl-sn-glycero-3-phosphocholine. 1-Alkyl-2-acylglycerol + CDP-choline <=> 1-Radyl-2-acyl-sn-glycero-3-phosphocholine + CMP (R07389, EC 2.7.8.2). Catalysed by choline/ethanolamine phosphotransferase: 139969518.
Acylglycerone phosphate => O-Alkylglycerone phosphate. Acylglycerone phosphate + Long-chain alcohol <=> O-Alkylglycerone phosphate + Long-chain acid anion (R04311, EC 2.5.1.26). Catalysed by alkyldihydroxyacetonephosphate synthase: 139966855.

This pathway is Ether lipid metabolism - Apostichopus japonicus (Japanese sea cucumber).
KEGG pathway ajj00565
Class: Metabolism > Lipid metabolism

[Modules complete in this genome]
Sulfoglycolipids biosynthesis, ceramide/1-alkyl-2-acylglycerol => sulfatide/seminolipid (M00067)
